Organism: Malus domestica
Source: MapMan bin assignment (PLAZA 5.0)

Genes assigned to this bin (10):
MD00G1063400, MD00G1181300, MD05G1279900, MD08G1028800, MD08G1032500, MD10G1258400, MD15G1024300, MD15G1029200, MD15G1135900, MD15G1257500

MapMan bin: Vesicle trafficking > post-Golgi trafficking > clathrin coated vesicle (CCV) machinery > CCV accessory factor activities > clathrin uncoating protein (AUL)
Identifier: 22.3.1.8.4
Parent bin: Vesicle trafficking > post-Golgi trafficking > clathrin coated vesicle (CCV) machinery > CCV accessory factor activities
